L-homocysteine biosynthesis in Flavobacterium fluviale

Class: Amino-acid biosynthesis. Proteins placed by automatic annotation (unreviewed entries).

Sub-pathway: L-homocysteine from S-adenosyl-L-homocysteine
Step 1 of 1: adenosylhomocysteinase (EC 3.13.2.1). Genes: ahcY (HYN86_07360, A0A344LR88)
  S-adenosyl-L-homocysteine + H2O = L-homocysteine + adenosine [RHEA:21708]
